Histidine biosynthesis in Candidatus Moranella endobia PCVAL

Genome GCF_000364725.1 (Gammaproteobacteria); 1 of 11 orthologous groups present.

- PrsA, Phosphoribosylpyrophosphate synthetase (COG0462; EC 2.7.6.1): MPC_RS00415 (WP_013975648.1, 315 aa)
  D-ribose 5-phosphate + ATP = 5-phospho-alpha-D-ribose 1-diphosphate + AMP + H(+)
Not found in this genome: HisG (COG0040), HisI2 (COG0140), HisI1 (COG0139), HisA (COG0106), HisF (COG0107), HisH (COG0118), HisB2 (COG0131), HisB1/GmhB (COG0241), HIS2 (COG1387), HisD (COG0141)
